Protein biosynthesis > aminoacyl-tRNA synthetase activities > glutamyl-tRNA-dependent amidotransferase complex > component GatA
Zea mays, MapMan bin assignment (PLAZA 5.0)

Identifier: 17.2.8.1
Parent bin: Protein biosynthesis > aminoacyl-tRNA synthetase activities > glutamyl-tRNA-dependent amidotransferase complex

Genes assigned to this bin (1):
- LOC100280064 (Glutamyl-tRNA(Gln) amidotransferase subunit A, chloroplastic/mitochondrial)
